MapMan bin: Photosynthesis > photophosphorylation > photosystem II > photosynthetic acclimation > acclimation factor activities > acclimation factor (MPH2)
Species: Ananas comosus
Database: MapMan bin assignment (PLAZA 5.0)
Identifier: 1.1.1.5.5.1
Parent bin: Photosynthesis > photophosphorylation > photosystem II > photosynthetic acclimation > acclimation factor activities

Genes assigned to this bin (1):
- LOC109717816 (thylakoid lumenal 16.5 kDa protein, chloroplastic)
